ecModel_batch_improved (Yeast-Species-GEMs, ec_Tetrapisispora_phaffii_GEM): Steroid biosynthesis (part 2 of 3)
Organism: Tetrapisispora phaffii
302 reactions and 27 genes.

reaction | equation | compartment | EC | gene rule | PMID
arm_r_3273: TAG lipase (1-18:0, 2-16:1, 3-16:1), lipid particle (arm) | triglyceride (1-18:0, 2-16:1, 3-16:1) + H2O → pmet_r_3273 | lipid particle | - | G8BVF0_TETPH or G8C0A8_TETPH or G8BX42_TETPH or G8C035_TETPH | -
r_3273No1: TAG lipase (1-18:0, 2-16:1, 3-16:1), lipid particle (No1) | 0.00015579 prot_G8BVF0 [cytoplasm] + pmet_r_3273 [lipid particle] → H+ [lipid particle] + palmitoleate [lipid particle] + diglyceride (1-18:0, 2-16:1) [lipid particle] | several | - | G8BVF0_TETPH | -
r_3273No2: TAG lipase (1-18:0, 2-16:1, 3-16:1), lipid particle (No2) | 0.00015579 prot_G8C0A8 [cytoplasm] + pmet_r_3273 [lipid particle] → H+ [lipid particle] + palmitoleate [lipid particle] + diglyceride (1-18:0, 2-16:1) [lipid particle] | several | - | G8C0A8_TETPH | -
r_3273No3: TAG lipase (1-18:0, 2-16:1, 3-16:1), lipid particle (No3) | 0.00015579 prot_G8BX42 [cytoplasm] + pmet_r_3273 [lipid particle] → H+ [lipid particle] + palmitoleate [lipid particle] + diglyceride (1-18:0, 2-16:1) [lipid particle] | several | - | G8BX42_TETPH | -
r_3273No4: TAG lipase (1-18:0, 2-16:1, 3-16:1), lipid particle (No4) | 0.00015579 prot_G8C035 [cytoplasm] + pmet_r_3273 [lipid particle] → H+ [lipid particle] + palmitoleate [lipid particle] + diglyceride (1-18:0, 2-16:1) [lipid particle] | several | - | G8C035_TETPH | -
arm_r_3274: TAG lipase (1-18:0, 2-16:1, 3-18:0), lipid particle (arm) | triglyceride (1-18:0, 2-16:1, 3-18:0) + H2O → pmet_r_3274 | lipid particle | - | G8BVF0_TETPH or G8C0A8_TETPH or G8BX42_TETPH or G8C035_TETPH | -
r_3274No1: TAG lipase (1-18:0, 2-16:1, 3-18:0), lipid particle (No1) | 0.00015579 prot_G8BVF0 [cytoplasm] + pmet_r_3274 [lipid particle] → H+ [lipid particle] + stearate [lipid particle] + diglyceride (1-18:0, 2-16:1) [lipid particle] | several | - | G8BVF0_TETPH | -
r_3274No2: TAG lipase (1-18:0, 2-16:1, 3-18:0), lipid particle (No2) | 0.00015579 prot_G8C0A8 [cytoplasm] + pmet_r_3274 [lipid particle] → H+ [lipid particle] + stearate [lipid particle] + diglyceride (1-18:0, 2-16:1) [lipid particle] | several | - | G8C0A8_TETPH | -
r_3274No3: TAG lipase (1-18:0, 2-16:1, 3-18:0), lipid particle (No3) | 0.00015579 prot_G8BX42 [cytoplasm] + pmet_r_3274 [lipid particle] → H+ [lipid particle] + stearate [lipid particle] + diglyceride (1-18:0, 2-16:1) [lipid particle] | several | - | G8BX42_TETPH | -
r_3274No4: TAG lipase (1-18:0, 2-16:1, 3-18:0), lipid particle (No4) | 0.00015579 prot_G8C035 [cytoplasm] + pmet_r_3274 [lipid particle] → H+ [lipid particle] + stearate [lipid particle] + diglyceride (1-18:0, 2-16:1) [lipid particle] | several | - | G8C035_TETPH | -
arm_r_3275: TAG lipase (1-18:0, 2-16:1, 3-18:1), lipid particle (arm) | triglyceride (1-18:0, 2-16:1, 3-18:1) + H2O → pmet_r_3275 | lipid particle | - | G8BVF0_TETPH or G8C0A8_TETPH or G8BX42_TETPH or G8C035_TETPH | -
r_3275No1: TAG lipase (1-18:0, 2-16:1, 3-18:1), lipid particle (No1) | 0.00015579 prot_G8BVF0 [cytoplasm] + pmet_r_3275 [lipid particle] → H+ [lipid particle] + oleate [lipid particle] + diglyceride (1-18:0, 2-16:1) [lipid particle] | several | - | G8BVF0_TETPH | -
r_3275No2: TAG lipase (1-18:0, 2-16:1, 3-18:1), lipid particle (No2) | 0.00015579 prot_G8C0A8 [cytoplasm] + pmet_r_3275 [lipid particle] → H+ [lipid particle] + oleate [lipid particle] + diglyceride (1-18:0, 2-16:1) [lipid particle] | several | - | G8C0A8_TETPH | -
r_3275No3: TAG lipase (1-18:0, 2-16:1, 3-18:1), lipid particle (No3) | 0.00015579 prot_G8BX42 [cytoplasm] + pmet_r_3275 [lipid particle] → H+ [lipid particle] + oleate [lipid particle] + diglyceride (1-18:0, 2-16:1) [lipid particle] | several | - | G8BX42_TETPH | -
r_3275No4: TAG lipase (1-18:0, 2-16:1, 3-18:1), lipid particle (No4) | 0.00015579 prot_G8C035 [cytoplasm] + pmet_r_3275 [lipid particle] → H+ [lipid particle] + oleate [lipid particle] + diglyceride (1-18:0, 2-16:1) [lipid particle] | several | - | G8C035_TETPH | -
arm_r_3276: TAG lipase (1-18:1, 2-16:1, 3-16:0), lipid particle (arm) | triglyceride (1-18:1, 2-16:1, 3-16:0) + H2O → pmet_r_3276 | lipid particle | - | G8BVF0_TETPH or G8C0A8_TETPH or G8BX42_TETPH or G8C035_TETPH | -
r_3276No1: TAG lipase (1-18:1, 2-16:1, 3-16:0), lipid particle (No1) | 0.00015579 prot_G8BVF0 [cytoplasm] + pmet_r_3276 [lipid particle] → H+ [lipid particle] + palmitate [lipid particle] + diglyceride (1-18:1, 2-16:1) [lipid particle] | several | - | G8BVF0_TETPH | -
r_3276No2: TAG lipase (1-18:1, 2-16:1, 3-16:0), lipid particle (No2) | 0.00015579 prot_G8C0A8 [cytoplasm] + pmet_r_3276 [lipid particle] → H+ [lipid particle] + palmitate [lipid particle] + diglyceride (1-18:1, 2-16:1) [lipid particle] | several | - | G8C0A8_TETPH | -
r_3276No3: TAG lipase (1-18:1, 2-16:1, 3-16:0), lipid particle (No3) | 0.00015579 prot_G8BX42 [cytoplasm] + pmet_r_3276 [lipid particle] → H+ [lipid particle] + palmitate [lipid particle] + diglyceride (1-18:1, 2-16:1) [lipid particle] | several | - | G8BX42_TETPH | -
r_3276No4: TAG lipase (1-18:1, 2-16:1, 3-16:0), lipid particle (No4) | 0.00015579 prot_G8C035 [cytoplasm] + pmet_r_3276 [lipid particle] → H+ [lipid particle] + palmitate [lipid particle] + diglyceride (1-18:1, 2-16:1) [lipid particle] | several | - | G8C035_TETPH | -
arm_r_3277: TAG lipase (1-18:1, 2-16:1, 3-16:1), lipid particle (arm) | triglyceride (1-18:1, 2-16:1, 3-16:1) + H2O → pmet_r_3277 | lipid particle | - | G8BVF0_TETPH or G8C0A8_TETPH or G8BX42_TETPH or G8C035_TETPH | -
r_3277No1: TAG lipase (1-18:1, 2-16:1, 3-16:1), lipid particle (No1) | 0.00015579 prot_G8BVF0 [cytoplasm] + pmet_r_3277 [lipid particle] → H+ [lipid particle] + palmitoleate [lipid particle] + diglyceride (1-18:1, 2-16:1) [lipid particle] | several | - | G8BVF0_TETPH | -
r_3277No2: TAG lipase (1-18:1, 2-16:1, 3-16:1), lipid particle (No2) | 0.00015579 prot_G8C0A8 [cytoplasm] + pmet_r_3277 [lipid particle] → H+ [lipid particle] + palmitoleate [lipid particle] + diglyceride (1-18:1, 2-16:1) [lipid particle] | several | - | G8C0A8_TETPH | -
r_3277No3: TAG lipase (1-18:1, 2-16:1, 3-16:1), lipid particle (No3) | 0.00015579 prot_G8BX42 [cytoplasm] + pmet_r_3277 [lipid particle] → H+ [lipid particle] + palmitoleate [lipid particle] + diglyceride (1-18:1, 2-16:1) [lipid particle] | several | - | G8BX42_TETPH | -
r_3277No4: TAG lipase (1-18:1, 2-16:1, 3-16:1), lipid particle (No4) | 0.00015579 prot_G8C035 [cytoplasm] + pmet_r_3277 [lipid particle] → H+ [lipid particle] + palmitoleate [lipid particle] + diglyceride (1-18:1, 2-16:1) [lipid particle] | several | - | G8C035_TETPH | -
arm_r_3278: TAG lipase (1-18:1, 2-16:1, 3-18:0), lipid particle (arm) | triglyceride (1-18:1, 2-16:1, 3-18:0) + H2O → pmet_r_3278 | lipid particle | - | G8BVF0_TETPH or G8C0A8_TETPH or G8BX42_TETPH or G8C035_TETPH | -
r_3278No1: TAG lipase (1-18:1, 2-16:1, 3-18:0), lipid particle (No1) | 0.00015579 prot_G8BVF0 [cytoplasm] + pmet_r_3278 [lipid particle] → H+ [lipid particle] + stearate [lipid particle] + diglyceride (1-18:1, 2-16:1) [lipid particle] | several | - | G8BVF0_TETPH | -
r_3278No2: TAG lipase (1-18:1, 2-16:1, 3-18:0), lipid particle (No2) | 0.00015579 prot_G8C0A8 [cytoplasm] + pmet_r_3278 [lipid particle] → H+ [lipid particle] + stearate [lipid particle] + diglyceride (1-18:1, 2-16:1) [lipid particle] | several | - | G8C0A8_TETPH | -
r_3278No3: TAG lipase (1-18:1, 2-16:1, 3-18:0), lipid particle (No3) | 0.00015579 prot_G8BX42 [cytoplasm] + pmet_r_3278 [lipid particle] → H+ [lipid particle] + stearate [lipid particle] + diglyceride (1-18:1, 2-16:1) [lipid particle] | several | - | G8BX42_TETPH | -
r_3278No4: TAG lipase (1-18:1, 2-16:1, 3-18:0), lipid particle (No4) | 0.00015579 prot_G8C035 [cytoplasm] + pmet_r_3278 [lipid particle] → H+ [lipid particle] + stearate [lipid particle] + diglyceride (1-18:1, 2-16:1) [lipid particle] | several | - | G8C035_TETPH | -
arm_r_3279: TAG lipase (1-18:1, 2-16:1, 3-18:1), lipid particle (arm) | triglyceride (1-18:1, 2-16:1, 3-18:1) + H2O → pmet_r_3279 | lipid particle | - | G8BVF0_TETPH or G8C0A8_TETPH or G8BX42_TETPH or G8C035_TETPH | -
r_3279No1: TAG lipase (1-18:1, 2-16:1, 3-18:1), lipid particle (No1) | 0.00015579 prot_G8BVF0 [cytoplasm] + pmet_r_3279 [lipid particle] → H+ [lipid particle] + oleate [lipid particle] + diglyceride (1-18:1, 2-16:1) [lipid particle] | several | - | G8BVF0_TETPH | -
r_3279No2: TAG lipase (1-18:1, 2-16:1, 3-18:1), lipid particle (No2) | 0.00015579 prot_G8C0A8 [cytoplasm] + pmet_r_3279 [lipid particle] → H+ [lipid particle] + oleate [lipid particle] + diglyceride (1-18:1, 2-16:1) [lipid particle] | several | - | G8C0A8_TETPH | -
r_3279No3: TAG lipase (1-18:1, 2-16:1, 3-18:1), lipid particle (No3) | 0.00015579 prot_G8BX42 [cytoplasm] + pmet_r_3279 [lipid particle] → H+ [lipid particle] + oleate [lipid particle] + diglyceride (1-18:1, 2-16:1) [lipid particle] | several | - | G8BX42_TETPH | -
r_3279No4: TAG lipase (1-18:1, 2-16:1, 3-18:1), lipid particle (No4) | 0.00015579 prot_G8C035 [cytoplasm] + pmet_r_3279 [lipid particle] → H+ [lipid particle] + oleate [lipid particle] + diglyceride (1-18:1, 2-16:1) [lipid particle] | several | - | G8C035_TETPH | -
arm_r_3280: TAG lipase (1-16:0, 2-18:1, 3-16:0), lipid particle (arm) | triglyceride (1-16:0, 2-18:1, 3-16:0) + H2O → pmet_r_3280 | lipid particle | - | G8BVF0_TETPH or G8C0A8_TETPH or G8BX42_TETPH or G8C035_TETPH | -
r_3280No1: TAG lipase (1-16:0, 2-18:1, 3-16:0), lipid particle (No1) | 0.00015579 prot_G8BVF0 [cytoplasm] + pmet_r_3280 [lipid particle] → H+ [lipid particle] + palmitate [lipid particle] + diglyceride (1-16:0, 2-18:1) [lipid particle] | several | - | G8BVF0_TETPH | -
r_3280No2: TAG lipase (1-16:0, 2-18:1, 3-16:0), lipid particle (No2) | 0.00015579 prot_G8C0A8 [cytoplasm] + pmet_r_3280 [lipid particle] → H+ [lipid particle] + palmitate [lipid particle] + diglyceride (1-16:0, 2-18:1) [lipid particle] | several | - | G8C0A8_TETPH | -
r_3280No3: TAG lipase (1-16:0, 2-18:1, 3-16:0), lipid particle (No3) | 0.00015579 prot_G8BX42 [cytoplasm] + pmet_r_3280 [lipid particle] → H+ [lipid particle] + palmitate [lipid particle] + diglyceride (1-16:0, 2-18:1) [lipid particle] | several | - | G8BX42_TETPH | -
r_3280No4: TAG lipase (1-16:0, 2-18:1, 3-16:0), lipid particle (No4) | 0.00015579 prot_G8C035 [cytoplasm] + pmet_r_3280 [lipid particle] → H+ [lipid particle] + palmitate [lipid particle] + diglyceride (1-16:0, 2-18:1) [lipid particle] | several | - | G8C035_TETPH | -
arm_r_3281: TAG lipase (1-16:0, 2-18:1, 3-16:1), lipid particle (arm) | triglyceride (1-16:0, 2-18:1, 3-16:1) + H2O → pmet_r_3281 | lipid particle | - | G8BVF0_TETPH or G8C0A8_TETPH or G8BX42_TETPH or G8C035_TETPH | -
r_3281No1: TAG lipase (1-16:0, 2-18:1, 3-16:1), lipid particle (No1) | 0.00015579 prot_G8BVF0 [cytoplasm] + pmet_r_3281 [lipid particle] → H+ [lipid particle] + palmitoleate [lipid particle] + diglyceride (1-16:0, 2-18:1) [lipid particle] | several | - | G8BVF0_TETPH | -
r_3281No2: TAG lipase (1-16:0, 2-18:1, 3-16:1), lipid particle (No2) | 0.00015579 prot_G8C0A8 [cytoplasm] + pmet_r_3281 [lipid particle] → H+ [lipid particle] + palmitoleate [lipid particle] + diglyceride (1-16:0, 2-18:1) [lipid particle] | several | - | G8C0A8_TETPH | -
r_3281No3: TAG lipase (1-16:0, 2-18:1, 3-16:1), lipid particle (No3) | 0.00015579 prot_G8BX42 [cytoplasm] + pmet_r_3281 [lipid particle] → H+ [lipid particle] + palmitoleate [lipid particle] + diglyceride (1-16:0, 2-18:1) [lipid particle] | several | - | G8BX42_TETPH | -
r_3281No4: TAG lipase (1-16:0, 2-18:1, 3-16:1), lipid particle (No4) | 0.00015579 prot_G8C035 [cytoplasm] + pmet_r_3281 [lipid particle] → H+ [lipid particle] + palmitoleate [lipid particle] + diglyceride (1-16:0, 2-18:1) [lipid particle] | several | - | G8C035_TETPH | -
arm_r_3282: TAG lipase (1-16:0, 2-18:1, 3-18:0), lipid particle (arm) | triglyceride (1-16:0, 2-18:1, 3-18:0) + H2O → pmet_r_3282 | lipid particle | - | G8BVF0_TETPH or G8C0A8_TETPH or G8BX42_TETPH or G8C035_TETPH | -
r_3282No1: TAG lipase (1-16:0, 2-18:1, 3-18:0), lipid particle (No1) | 0.00015579 prot_G8BVF0 [cytoplasm] + pmet_r_3282 [lipid particle] → H+ [lipid particle] + stearate [lipid particle] + diglyceride (1-16:0, 2-18:1) [lipid particle] | several | - | G8BVF0_TETPH | -
r_3282No2: TAG lipase (1-16:0, 2-18:1, 3-18:0), lipid particle (No2) | 0.00015579 prot_G8C0A8 [cytoplasm] + pmet_r_3282 [lipid particle] → H+ [lipid particle] + stearate [lipid particle] + diglyceride (1-16:0, 2-18:1) [lipid particle] | several | - | G8C0A8_TETPH | -
r_3282No3: TAG lipase (1-16:0, 2-18:1, 3-18:0), lipid particle (No3) | 0.00015579 prot_G8BX42 [cytoplasm] + pmet_r_3282 [lipid particle] → H+ [lipid particle] + stearate [lipid particle] + diglyceride (1-16:0, 2-18:1) [lipid particle] | several | - | G8BX42_TETPH | -
r_3282No4: TAG lipase (1-16:0, 2-18:1, 3-18:0), lipid particle (No4) | 0.00015579 prot_G8C035 [cytoplasm] + pmet_r_3282 [lipid particle] → H+ [lipid particle] + stearate [lipid particle] + diglyceride (1-16:0, 2-18:1) [lipid particle] | several | - | G8C035_TETPH | -
arm_r_3283: TAG lipase (1-16:0, 2-18:1, 3-18:1), lipid particle (arm) | triglyceride (1-16:0, 2-18:1, 3-18:1) + H2O → pmet_r_3283 | lipid particle | - | G8BVF0_TETPH or G8C0A8_TETPH or G8BX42_TETPH or G8C035_TETPH | -
r_3283No1: TAG lipase (1-16:0, 2-18:1, 3-18:1), lipid particle (No1) | 0.00015579 prot_G8BVF0 [cytoplasm] + pmet_r_3283 [lipid particle] → H+ [lipid particle] + oleate [lipid particle] + diglyceride (1-16:0, 2-18:1) [lipid particle] | several | - | G8BVF0_TETPH | -
r_3283No2: TAG lipase (1-16:0, 2-18:1, 3-18:1), lipid particle (No2) | 0.00015579 prot_G8C0A8 [cytoplasm] + pmet_r_3283 [lipid particle] → H+ [lipid particle] + oleate [lipid particle] + diglyceride (1-16:0, 2-18:1) [lipid particle] | several | - | G8C0A8_TETPH | -
r_3283No3: TAG lipase (1-16:0, 2-18:1, 3-18:1), lipid particle (No3) | 0.00015579 prot_G8BX42 [cytoplasm] + pmet_r_3283 [lipid particle] → H+ [lipid particle] + oleate [lipid particle] + diglyceride (1-16:0, 2-18:1) [lipid particle] | several | - | G8BX42_TETPH | -
r_3283No4: TAG lipase (1-16:0, 2-18:1, 3-18:1), lipid particle (No4) | 0.00015579 prot_G8C035 [cytoplasm] + pmet_r_3283 [lipid particle] → H+ [lipid particle] + oleate [lipid particle] + diglyceride (1-16:0, 2-18:1) [lipid particle] | several | - | G8C035_TETPH | -
arm_r_3284: TAG lipase (1-16:1, 2-18:1, 3-16:0), lipid particle (arm) | triglyceride (1-16:1, 2-18:1, 3-16:0) + H2O → pmet_r_3284 | lipid particle | - | G8BVF0_TETPH or G8C0A8_TETPH or G8BX42_TETPH or G8C035_TETPH | -
r_3284No1: TAG lipase (1-16:1, 2-18:1, 3-16:0), lipid particle (No1) | 0.00015579 prot_G8BVF0 [cytoplasm] + pmet_r_3284 [lipid particle] → H+ [lipid particle] + palmitate [lipid particle] + diglyceride (1-16:1, 2-18:1) [lipid particle] | several | - | G8BVF0_TETPH | -
r_3284No2: TAG lipase (1-16:1, 2-18:1, 3-16:0), lipid particle (No2) | 0.00015579 prot_G8C0A8 [cytoplasm] + pmet_r_3284 [lipid particle] → H+ [lipid particle] + palmitate [lipid particle] + diglyceride (1-16:1, 2-18:1) [lipid particle] | several | - | G8C0A8_TETPH | -
r_3284No3: TAG lipase (1-16:1, 2-18:1, 3-16:0), lipid particle (No3) | 0.00015579 prot_G8BX42 [cytoplasm] + pmet_r_3284 [lipid particle] → H+ [lipid particle] + palmitate [lipid particle] + diglyceride (1-16:1, 2-18:1) [lipid particle] | several | - | G8BX42_TETPH | -
r_3284No4: TAG lipase (1-16:1, 2-18:1, 3-16:0), lipid particle (No4) | 0.00015579 prot_G8C035 [cytoplasm] + pmet_r_3284 [lipid particle] → H+ [lipid particle] + palmitate [lipid particle] + diglyceride (1-16:1, 2-18:1) [lipid particle] | several | - | G8C035_TETPH | -
arm_r_3285: TAG lipase (1-16:1, 2-18:1, 3-16:1), lipid particle (arm) | triglyceride (1-16:1, 2-18:1, 3-16:1) + H2O → pmet_r_3285 | lipid particle | - | G8BVF0_TETPH or G8C0A8_TETPH or G8BX42_TETPH or G8C035_TETPH | -
r_3285No1: TAG lipase (1-16:1, 2-18:1, 3-16:1), lipid particle (No1) | 0.00015579 prot_G8BVF0 [cytoplasm] + pmet_r_3285 [lipid particle] → H+ [lipid particle] + palmitoleate [lipid particle] + diglyceride (1-16:1, 2-18:1) [lipid particle] | several | - | G8BVF0_TETPH | -
r_3285No2: TAG lipase (1-16:1, 2-18:1, 3-16:1), lipid particle (No2) | 0.00015579 prot_G8C0A8 [cytoplasm] + pmet_r_3285 [lipid particle] → H+ [lipid particle] + palmitoleate [lipid particle] + diglyceride (1-16:1, 2-18:1) [lipid particle] | several | - | G8C0A8_TETPH | -
r_3285No3: TAG lipase (1-16:1, 2-18:1, 3-16:1), lipid particle (No3) | 0.00015579 prot_G8BX42 [cytoplasm] + pmet_r_3285 [lipid particle] → H+ [lipid particle] + palmitoleate [lipid particle] + diglyceride (1-16:1, 2-18:1) [lipid particle] | several | - | G8BX42_TETPH | -
r_3285No4: TAG lipase (1-16:1, 2-18:1, 3-16:1), lipid particle (No4) | 0.00015579 prot_G8C035 [cytoplasm] + pmet_r_3285 [lipid particle] → H+ [lipid particle] + palmitoleate [lipid particle] + diglyceride (1-16:1, 2-18:1) [lipid particle] | several | - | G8C035_TETPH | -
arm_r_3286: TAG lipase (1-16:1, 2-18:1, 3-18:0), lipid particle (arm) | triglyceride (1-16:1, 2-18:1, 3-18:0) + H2O → pmet_r_3286 | lipid particle | - | G8BVF0_TETPH or G8C0A8_TETPH or G8BX42_TETPH or G8C035_TETPH | -
r_3286No1: TAG lipase (1-16:1, 2-18:1, 3-18:0), lipid particle (No1) | 0.00015579 prot_G8BVF0 [cytoplasm] + pmet_r_3286 [lipid particle] → H+ [lipid particle] + stearate [lipid particle] + diglyceride (1-16:1, 2-18:1) [lipid particle] | several | - | G8BVF0_TETPH | -
r_3286No2: TAG lipase (1-16:1, 2-18:1, 3-18:0), lipid particle (No2) | 0.00015579 prot_G8C0A8 [cytoplasm] + pmet_r_3286 [lipid particle] → H+ [lipid particle] + stearate [lipid particle] + diglyceride (1-16:1, 2-18:1) [lipid particle] | several | - | G8C0A8_TETPH | -
r_3286No3: TAG lipase (1-16:1, 2-18:1, 3-18:0), lipid particle (No3) | 0.00015579 prot_G8BX42 [cytoplasm] + pmet_r_3286 [lipid particle] → H+ [lipid particle] + stearate [lipid particle] + diglyceride (1-16:1, 2-18:1) [lipid particle] | several | - | G8BX42_TETPH | -
r_3286No4: TAG lipase (1-16:1, 2-18:1, 3-18:0), lipid particle (No4) | 0.00015579 prot_G8C035 [cytoplasm] + pmet_r_3286 [lipid particle] → H+ [lipid particle] + stearate [lipid particle] + diglyceride (1-16:1, 2-18:1) [lipid particle] | several | - | G8C035_TETPH | -
arm_r_3287: TAG lipase (1-16:1, 2-18:1, 3-18:1), lipid particle (arm) | triglyceride (1-16:1, 2-18:1, 3-18:1) + H2O → pmet_r_3287 | lipid particle | - | G8BVF0_TETPH or G8C0A8_TETPH or G8BX42_TETPH or G8C035_TETPH | -
r_3287No1: TAG lipase (1-16:1, 2-18:1, 3-18:1), lipid particle (No1) | 0.00015579 prot_G8BVF0 [cytoplasm] + pmet_r_3287 [lipid particle] → H+ [lipid particle] + oleate [lipid particle] + diglyceride (1-16:1, 2-18:1) [lipid particle] | several | - | G8BVF0_TETPH | -
r_3287No2: TAG lipase (1-16:1, 2-18:1, 3-18:1), lipid particle (No2) | 0.00015579 prot_G8C0A8 [cytoplasm] + pmet_r_3287 [lipid particle] → H+ [lipid particle] + oleate [lipid particle] + diglyceride (1-16:1, 2-18:1) [lipid particle] | several | - | G8C0A8_TETPH | -
r_3287No3: TAG lipase (1-16:1, 2-18:1, 3-18:1), lipid particle (No3) | 0.00015579 prot_G8BX42 [cytoplasm] + pmet_r_3287 [lipid particle] → H+ [lipid particle] + oleate [lipid particle] + diglyceride (1-16:1, 2-18:1) [lipid particle] | several | - | G8BX42_TETPH | -
r_3287No4: TAG lipase (1-16:1, 2-18:1, 3-18:1), lipid particle (No4) | 0.00015579 prot_G8C035 [cytoplasm] + pmet_r_3287 [lipid particle] → H+ [lipid particle] + oleate [lipid particle] + diglyceride (1-16:1, 2-18:1) [lipid particle] | several | - | G8C035_TETPH | -
arm_r_3288: TAG lipase (1-18:0, 2-18:1, 3-16:0), lipid particle (arm) | triglyceride (1-18:0, 2-18:1, 3-16:0) + H2O → pmet_r_3288 | lipid particle | - | G8BVF0_TETPH or G8C0A8_TETPH or G8BX42_TETPH or G8C035_TETPH | -
r_3288No1: TAG lipase (1-18:0, 2-18:1, 3-16:0), lipid particle (No1) | 0.00015579 prot_G8BVF0 [cytoplasm] + pmet_r_3288 [lipid particle] → H+ [lipid particle] + palmitate [lipid particle] + diglyceride (1-18:0, 2-18:1) [lipid particle] | several | - | G8BVF0_TETPH | -
r_3288No2: TAG lipase (1-18:0, 2-18:1, 3-16:0), lipid particle (No2) | 0.00015579 prot_G8C0A8 [cytoplasm] + pmet_r_3288 [lipid particle] → H+ [lipid particle] + palmitate [lipid particle] + diglyceride (1-18:0, 2-18:1) [lipid particle] | several | - | G8C0A8_TETPH | -
r_3288No3: TAG lipase (1-18:0, 2-18:1, 3-16:0), lipid particle (No3) | 0.00015579 prot_G8BX42 [cytoplasm] + pmet_r_3288 [lipid particle] → H+ [lipid particle] + palmitate [lipid particle] + diglyceride (1-18:0, 2-18:1) [lipid particle] | several | - | G8BX42_TETPH | -
r_3288No4: TAG lipase (1-18:0, 2-18:1, 3-16:0), lipid particle (No4) | 0.00015579 prot_G8C035 [cytoplasm] + pmet_r_3288 [lipid particle] → H+ [lipid particle] + palmitate [lipid particle] + diglyceride (1-18:0, 2-18:1) [lipid particle] | several | - | G8C035_TETPH | -
arm_r_3289: TAG lipase (1-18:0, 2-18:1, 3-16:1), lipid particle (arm) | triglyceride (1-18:0, 2-18:1, 3-16:1) + H2O → pmet_r_3289 | lipid particle | - | G8BVF0_TETPH or G8C0A8_TETPH or G8BX42_TETPH or G8C035_TETPH | -
r_3289No1: TAG lipase (1-18:0, 2-18:1, 3-16:1), lipid particle (No1) | 0.00015579 prot_G8BVF0 [cytoplasm] + pmet_r_3289 [lipid particle] → H+ [lipid particle] + palmitoleate [lipid particle] + diglyceride (1-18:0, 2-18:1) [lipid particle] | several | - | G8BVF0_TETPH | -
r_3289No2: TAG lipase (1-18:0, 2-18:1, 3-16:1), lipid particle (No2) | 0.00015579 prot_G8C0A8 [cytoplasm] + pmet_r_3289 [lipid particle] → H+ [lipid particle] + palmitoleate [lipid particle] + diglyceride (1-18:0, 2-18:1) [lipid particle] | several | - | G8C0A8_TETPH | -
r_3289No3: TAG lipase (1-18:0, 2-18:1, 3-16:1), lipid particle (No3) | 0.00015579 prot_G8BX42 [cytoplasm] + pmet_r_3289 [lipid particle] → H+ [lipid particle] + palmitoleate [lipid particle] + diglyceride (1-18:0, 2-18:1) [lipid particle] | several | - | G8BX42_TETPH | -
r_3289No4: TAG lipase (1-18:0, 2-18:1, 3-16:1), lipid particle (No4) | 0.00015579 prot_G8C035 [cytoplasm] + pmet_r_3289 [lipid particle] → H+ [lipid particle] + palmitoleate [lipid particle] + diglyceride (1-18:0, 2-18:1) [lipid particle] | several | - | G8C035_TETPH | -
arm_r_3290: TAG lipase (1-18:0, 2-18:1, 3-18:0), lipid particle (arm) | triglyceride (1-18:0, 2-18:1, 3-18:0) + H2O → pmet_r_3290 | lipid particle | - | G8BVF0_TETPH or G8C0A8_TETPH or G8BX42_TETPH or G8C035_TETPH | -
r_3290No1: TAG lipase (1-18:0, 2-18:1, 3-18:0), lipid particle (No1) | 0.00015579 prot_G8BVF0 [cytoplasm] + pmet_r_3290 [lipid particle] → H+ [lipid particle] + stearate [lipid particle] + diglyceride (1-18:0, 2-18:1) [lipid particle] | several | - | G8BVF0_TETPH | -
r_3290No2: TAG lipase (1-18:0, 2-18:1, 3-18:0), lipid particle (No2) | 0.00015579 prot_G8C0A8 [cytoplasm] + pmet_r_3290 [lipid particle] → H+ [lipid particle] + stearate [lipid particle] + diglyceride (1-18:0, 2-18:1) [lipid particle] | several | - | G8C0A8_TETPH | -
r_3290No3: TAG lipase (1-18:0, 2-18:1, 3-18:0), lipid particle (No3) | 0.00015579 prot_G8BX42 [cytoplasm] + pmet_r_3290 [lipid particle] → H+ [lipid particle] + stearate [lipid particle] + diglyceride (1-18:0, 2-18:1) [lipid particle] | several | - | G8BX42_TETPH | -
r_3290No4: TAG lipase (1-18:0, 2-18:1, 3-18:0), lipid particle (No4) | 0.00015579 prot_G8C035 [cytoplasm] + pmet_r_3290 [lipid particle] → H+ [lipid particle] + stearate [lipid particle] + diglyceride (1-18:0, 2-18:1) [lipid particle] | several | - | G8C035_TETPH | -
arm_r_3291: TAG lipase (1-18:0, 2-18:1, 3-18:1), lipid particle (arm) | triglyceride (1-18:0, 2-18:1, 3-18:1) + H2O → pmet_r_3291 | lipid particle | - | G8BVF0_TETPH or G8C0A8_TETPH or G8BX42_TETPH or G8C035_TETPH | -
r_3291No1: TAG lipase (1-18:0, 2-18:1, 3-18:1), lipid particle (No1) | 0.00015579 prot_G8BVF0 [cytoplasm] + pmet_r_3291 [lipid particle] → H+ [lipid particle] + oleate [lipid particle] + diglyceride (1-18:0, 2-18:1) [lipid particle] | several | - | G8BVF0_TETPH | -
r_3291No2: TAG lipase (1-18:0, 2-18:1, 3-18:1), lipid particle (No2) | 0.00015579 prot_G8C0A8 [cytoplasm] + pmet_r_3291 [lipid particle] → H+ [lipid particle] + oleate [lipid particle] + diglyceride (1-18:0, 2-18:1) [lipid particle] | several | - | G8C0A8_TETPH | -
r_3291No3: TAG lipase (1-18:0, 2-18:1, 3-18:1), lipid particle (No3) | 0.00015579 prot_G8BX42 [cytoplasm] + pmet_r_3291 [lipid particle] → H+ [lipid particle] + oleate [lipid particle] + diglyceride (1-18:0, 2-18:1) [lipid particle] | several | - | G8BX42_TETPH | -
r_3291No4: TAG lipase (1-18:0, 2-18:1, 3-18:1), lipid particle (No4) | 0.00015579 prot_G8C035 [cytoplasm] + pmet_r_3291 [lipid particle] → H+ [lipid particle] + oleate [lipid particle] + diglyceride (1-18:0, 2-18:1) [lipid particle] | several | - | G8C035_TETPH | -
arm_r_3292: TAG lipase (1-18:1, 2-18:1, 3-16:0), lipid particle (arm) | triglyceride (1-18:1, 2-18:1, 3-16:0) + H2O → pmet_r_3292 | lipid particle | - | G8BVF0_TETPH or G8C0A8_TETPH or G8BX42_TETPH or G8C035_TETPH | -
r_3292No1: TAG lipase (1-18:1, 2-18:1, 3-16:0), lipid particle (No1) | 0.00015579 prot_G8BVF0 [cytoplasm] + pmet_r_3292 [lipid particle] → H+ [lipid particle] + palmitate [lipid particle] + diglyceride (1-18:1, 2-18:1) [lipid particle] | several | - | G8BVF0_TETPH | -
r_3292No2: TAG lipase (1-18:1, 2-18:1, 3-16:0), lipid particle (No2) | 0.00015579 prot_G8C0A8 [cytoplasm] + pmet_r_3292 [lipid particle] → H+ [lipid particle] + palmitate [lipid particle] + diglyceride (1-18:1, 2-18:1) [lipid particle] | several | - | G8C0A8_TETPH | -
r_3292No3: TAG lipase (1-18:1, 2-18:1, 3-16:0), lipid particle (No3) | 0.00015579 prot_G8BX42 [cytoplasm] + pmet_r_3292 [lipid particle] → H+ [lipid particle] + palmitate [lipid particle] + diglyceride (1-18:1, 2-18:1) [lipid particle] | several | - | G8BX42_TETPH | -